Fatty acid biosynthesis - Desulfitobacterium metallireducens
KEGG pathway dmt00061
Organism: Desulfitobacterium metallireducens (Prokaryotes > Bacteria > Clostridia > Desulfitobacterium)
Genes are placed on KEGG's reference pathway by orthology. The organism may not use every step.
Class: Metabolism > Lipid metabolism

Fatty acid biosynthesis, elongation (module M00083, complete in this genome):
1. Acetyl-[acyl-carrier protein] + Malonyl-[acyl-carrier protein] => Acetoacetyl-[acp]. Acetyl-[acyl-carrier protein] + Malonyl-[acyl-carrier protein] <=> Acetoacetyl-[acp] + CO2 + Acyl-carrier protein (R04355, EC 2.3.1.179). Catalysed by 3-oxoacyl-[acyl-carrier-protein] synthase II: DESME_11765.
2. Acetoacetyl-[acp] <=> (3R)-3-Hydroxybutanoyl-[acyl-carrier protein]. (3R)-3-Hydroxybutanoyl-[acyl-carrier protein] + NADP+ <=> Acetoacetyl-[acp] + NADPH + H+ (R04533, EC 1.1.1.100). Catalysed by 3-oxoacyl-[acyl-carrier protein] reductase: DESME_03120, DESME_04950, DESME_09210, DESME_11780.
3. (3R)-3-Hydroxybutanoyl-[acyl-carrier protein] <=> But-2-enoyl-[acyl-carrier protein]. (3R)-3-Hydroxybutanoyl-[acyl-carrier protein] <=> But-2-enoyl-[acyl-carrier protein] + H2O (R04428, EC 4.2.1.59). Catalysed by 3-hydroxyacyl-[acyl-carrier-protein] dehydratase: DESME_15395.
4. But-2-enoyl-[acyl-carrier protein] <=> Butyryl-[acp]. Butyryl-[acp] + NAD+ <=> But-2-enoyl-[acyl-carrier protein] + NADH + H+ (R04429, EC 1.3.1.9). Catalysed by enoyl-[acyl-carrier protein] reductase II: DESME_11790.
5. Butyryl-[acp] + Malonyl-[acyl-carrier protein] => 3-Oxohexanoyl-[acp]. Butyryl-[acp] + Malonyl-[acyl-carrier protein] <=> 3-Oxohexanoyl-[acp] + CO2 + Acyl-carrier protein (R04952, EC 2.3.1.179). Catalysed by 3-oxoacyl-[acyl-carrier-protein] synthase II: DESME_11765.
6. 3-Oxohexanoyl-[acp] <=> (3R)-3-Hydroxyhexanoyl-[acyl-carrier protein]. (3R)-3-Hydroxyhexanoyl-[acyl-carrier protein] + NADP+ <=> 3-Oxohexanoyl-[acp] + NADPH + H+ (R04953, EC 1.1.1.100). Catalysed by 3-oxoacyl-[acyl-carrier protein] reductase: DESME_03120, DESME_04950, DESME_09210, DESME_11780.
7. (3R)-3-Hydroxyhexanoyl-[acyl-carrier protein] <=> trans-Hex-2-enoyl-[acp]. (3R)-3-Hydroxyhexanoyl-[acyl-carrier protein] <=> trans-Hex-2-enoyl-[acp] + H2O (R04954, EC 4.2.1.59). Catalysed by 3-hydroxyacyl-[acyl-carrier-protein] dehydratase: DESME_15395.
8. trans-Hex-2-enoyl-[acp] <=> Hexanoyl-[acp]. Hexanoyl-[acp] + NAD+ <=> trans-Hex-2-enoyl-[acp] + NADH + H+ (R04955, EC 1.3.1.9). Catalysed by enoyl-[acyl-carrier protein] reductase II: DESME_11790.
9. Hexanoyl-[acp] + Malonyl-[acyl-carrier protein] => 3-Oxooctanoyl-[acp]. Hexanoyl-[acp] + Malonyl-[acyl-carrier protein] <=> 3-Oxooctanoyl-[acp] + CO2 + Acyl-carrier protein (R04957, EC 2.3.1.179). Catalysed by 3-oxoacyl-[acyl-carrier-protein] synthase II: DESME_11765.
10. 3-Oxooctanoyl-[acp] <=> (3R)-3-Hydroxyoctanoyl-[acyl-carrier protein]. (3R)-3-Hydroxyoctanoyl-[acyl-carrier protein] + NADP+ <=> 3-Oxooctanoyl-[acp] + NADPH + H+ (R04536, EC 1.1.1.100). Catalysed by 3-oxoacyl-[acyl-carrier protein] reductase: DESME_03120, DESME_04950, DESME_09210, DESME_11780.
11. (3R)-3-Hydroxyoctanoyl-[acyl-carrier protein] <=> trans-Oct-2-enoyl-[acp]. (3R)-3-Hydroxyoctanoyl-[acyl-carrier protein] <=> trans-Oct-2-enoyl-[acp] + H2O (R04537, EC 4.2.1.59). Catalysed by 3-hydroxyacyl-[acyl-carrier-protein] dehydratase: DESME_15395.
12. trans-Oct-2-enoyl-[acp] <=> Octanoyl-[acp]. Octanoyl-[acp] + NAD+ <=> trans-Oct-2-enoyl-[acp] + NADH + H+ (R04958, EC 1.3.1.9). Catalysed by enoyl-[acyl-carrier protein] reductase II: DESME_11790.
13. Octanoyl-[acp] + Malonyl-[acyl-carrier protein] => 3-Oxodecanoyl-[acp]. Octanoyl-[acp] + Malonyl-[acyl-carrier protein] <=> 3-Oxodecanoyl-[acp] + CO2 + Acyl-carrier protein (R04960, EC 2.3.1.179). Catalysed by 3-oxoacyl-[acyl-carrier-protein] synthase II: DESME_11765.
14. 3-Oxodecanoyl-[acp] <=> (3R)-3-Hydroxydecanoyl-[acyl-carrier protein]. (3R)-3-Hydroxydecanoyl-[acyl-carrier protein] + NADP+ <=> 3-Oxodecanoyl-[acp] + NADPH (R04534, EC 1.1.1.100). Catalysed by 3-oxoacyl-[acyl-carrier protein] reductase: DESME_03120, DESME_04950, DESME_09210, DESME_11780.
15. (3R)-3-Hydroxydecanoyl-[acyl-carrier protein] <=> trans-Dec-2-enoyl-[acp]. (3R)-3-Hydroxydecanoyl-[acyl-carrier protein] <=> trans-Dec-2-enoyl-[acp] + H2O (R04535, EC 4.2.1.59). Catalysed by 3-hydroxyacyl-[acyl-carrier-protein] dehydratase: DESME_15395.
16. trans-Dec-2-enoyl-[acp] <=> Decanoyl-[acp]. Decanoyl-[acp] + NAD+ <=> trans-Dec-2-enoyl-[acp] + NADH + H+ (R04961, EC 1.3.1.9). Catalysed by enoyl-[acyl-carrier protein] reductase II: DESME_11790.
17. Decanoyl-[acp] + Malonyl-[acyl-carrier protein] => 3-Oxododecanoyl-[acp]. Decanoyl-[acp] + Malonyl-[acyl-carrier protein] <=> 3-Oxododecanoyl-[acp] + CO2 + Acyl-carrier protein (R04963, EC 2.3.1.179). Catalysed by 3-oxoacyl-[acyl-carrier-protein] synthase II: DESME_11765.
18. 3-Oxododecanoyl-[acp] <=> (3R)-3-Hydroxydodecanoyl-[acyl-carrier protein]. (3R)-3-Hydroxydodecanoyl-[acyl-carrier protein] + NADP+ <=> 3-Oxododecanoyl-[acp] + NADPH + H+ (R04964, EC 1.1.1.100). Catalysed by 3-oxoacyl-[acyl-carrier protein] reductase: DESME_03120, DESME_04950, DESME_09210, DESME_11780.
19. (3R)-3-Hydroxydodecanoyl-[acyl-carrier protein] <=> trans-Dodec-2-enoyl-[acp]. (3R)-3-Hydroxydodecanoyl-[acyl-carrier protein] <=> trans-Dodec-2-enoyl-[acp] + H2O (R04965, EC 4.2.1.59). Catalysed by 3-hydroxyacyl-[acyl-carrier-protein] dehydratase: DESME_15395.
20. trans-Dodec-2-enoyl-[acp] <=> Dodecanoyl-[acyl-carrier protein]. Dodecanoyl-[acyl-carrier protein] + NAD+ <=> trans-Dodec-2-enoyl-[acp] + NADH + H+ (R04724, EC 1.3.1.9). Catalysed by enoyl-[acyl-carrier protein] reductase II: DESME_11790.
21. Dodecanoyl-[acyl-carrier protein] + Malonyl-[acyl-carrier protein] => 3-Oxotetradecanoyl-[acp]. Dodecanoyl-[acyl-carrier protein] + Malonyl-[acyl-carrier protein] <=> 3-Oxotetradecanoyl-[acp] + CO2 + Acyl-carrier protein (R04726, EC 2.3.1.179). Catalysed by 3-oxoacyl-[acyl-carrier-protein] synthase II: DESME_11765.
22. 3-Oxotetradecanoyl-[acp] <=> (3R)-3-Hydroxytetradecanoyl-[acyl-carrier protein]. (3R)-3-Hydroxytetradecanoyl-[acyl-carrier protein] + NADP+ <=> 3-Oxotetradecanoyl-[acp] + NADPH + H+ (R04566, EC 1.1.1.100). Catalysed by 3-oxoacyl-[acyl-carrier protein] reductase: DESME_03120, DESME_04950, DESME_09210, DESME_11780.
23. (3R)-3-Hydroxytetradecanoyl-[acyl-carrier protein] <=> trans-Tetradec-2-enoyl-[acp]. (3R)-3-Hydroxytetradecanoyl-[acyl-carrier protein] <=> trans-Tetradec-2-enoyl-[acp] + H2O (R04568, EC 4.2.1.59). Catalysed by 3-hydroxyacyl-[acyl-carrier-protein] dehydratase: DESME_15395.
24. trans-Tetradec-2-enoyl-[acp] <=> Tetradecanoyl-[acp]. Tetradecanoyl-[acp] + NAD+ <=> trans-Tetradec-2-enoyl-[acp] + NADH + H+ (R04966, EC 1.3.1.9). Catalysed by enoyl-[acyl-carrier protein] reductase II: DESME_11790.
25. Tetradecanoyl-[acp] + Malonyl-[acyl-carrier protein] => 3-Oxohexadecanoyl-[acp]. Tetradecanoyl-[acp] + Malonyl-[acyl-carrier protein] <=> 3-Oxohexadecanoyl-[acp] + CO2 + Acyl-carrier protein (R04968, EC 2.3.1.179). Catalysed by 3-oxoacyl-[acyl-carrier-protein] synthase II: DESME_11765.
26. 3-Oxohexadecanoyl-[acp] <=> (3R)-3-Hydroxypalmitoyl-[acyl-carrier protein]. (3R)-3-Hydroxypalmitoyl-[acyl-carrier protein] + NADP+ <=> 3-Oxohexadecanoyl-[acp] + NADPH + H+ (R04543, EC 1.1.1.100). Catalysed by 3-oxoacyl-[acyl-carrier protein] reductase: DESME_03120, DESME_04950, DESME_09210, DESME_11780.
27. (3R)-3-Hydroxypalmitoyl-[acyl-carrier protein] <=> trans-Hexadec-2-enoyl-[acp]. (3R)-3-Hydroxypalmitoyl-[acyl-carrier protein] <=> trans-Hexadec-2-enoyl-[acp] + H2O (R04544, EC 4.2.1.59). Catalysed by 3-hydroxyacyl-[acyl-carrier-protein] dehydratase: DESME_15395.
28. trans-Hexadec-2-enoyl-[acp] <=> Hexadecanoyl-[acp]. Hexadecanoyl-[acp] + NAD+ <=> trans-Hexadec-2-enoyl-[acp] + NADH + H+ (R04969, EC 1.3.1.9). Catalysed by enoyl-[acyl-carrier protein] reductase II: DESME_11790.

Fatty acid biosynthesis, initiation (module M00082, partly present):
1. Acetyl-CoA <=> Malonyl-CoA. ATP + Acetyl-CoA + HCO3- <=> ADP + Orthophosphate + Malonyl-CoA (R00742, EC 6.4.1.2). Catalysed by acetyl-CoA carboxylase, biotin carboxylase subunit: DESME_10440; acetyl-CoA carboxylase carboxyl transferase subunit alpha: DESME_05370; acetyl-CoA carboxylase carboxyl transferase subunit beta: DESME_05365.
2. Malonyl-CoA => Malonyl-[acyl-carrier protein]. Malonyl-CoA + Acyl-carrier protein <=> CoA + Malonyl-[acyl-carrier protein] (R01626, EC 2.3.1.39). Catalysed by [acyl-carrier-protein] S-malonyltransferase: DESME_11785.
3. From the substrate of step 1: Acetyl-CoA => Acetyl-[acyl-carrier protein]. Reaction R01624. No gene is listed for this step.
4. Acetyl-[acyl-carrier protein] + Malonyl-[acyl-carrier protein] => Acetoacetyl-[acp]. Reaction R04355 (DESME_11765), as in step 1 of module M00083.
  Alternative to steps 3-4: Acetyl-CoA + Malonyl-[acyl-carrier protein] => Acetoacetyl-[acp]. Acetyl-CoA + Malonyl-[acyl-carrier protein] <=> Acetoacetyl-[acp] + CoA + CO2 (R10707, EC 2.3.1.180). Catalysed by 3-oxoacyl-[acyl-carrier-protein] synthase III: DESME_11795.

Further reactions:
  Hexadecanoic acid => Palmitoyl-CoA. ATP + Hexadecanoic acid + CoA <=> AMP + Palmitoyl-CoA + Diphosphate (R01280, EC 6.2.1.3). Catalysed by long-chain-fatty-acid---CoA ligase: DESME_10060, DESME_10920.
  Acyl-[acyl-carrier protein] + Malonyl-[acyl-carrier protein] => 3-Oxoacyl-[acyl-carrier protein]. Acyl-[acyl-carrier protein] + Malonyl-[acyl-carrier protein] <=> 3-Oxoacyl-[acyl-carrier protein] + CO2 + Acyl-carrier protein (R02768, EC 2.3.1.179). Catalysed by 3-oxoacyl-[acyl-carrier-protein] synthase II: DESME_11765.
  3-Oxoacyl-[acyl-carrier protein] <=> (3R)-3-Hydroxyacyl-[acyl-carrier protein]. (3R)-3-Hydroxyacyl-[acyl-carrier protein] + NADP+ <=> 3-Oxoacyl-[acyl-carrier protein] + NADPH + H+ (R02767, EC 1.1.1.100). Catalysed by 3-oxoacyl-[acyl-carrier protein] reductase: DESME_03120, DESME_04950, DESME_09210, DESME_11780.
  (3R)-3-Hydroxyacyl-[acyl-carrier protein] <=> trans-2,3-Dehydroacyl-[acyl-carrier protein]. (3R)-3-Hydroxyacyl-[acyl-carrier protein] <=> trans-2,3-Dehydroacyl-[acyl-carrier protein] + H2O (R10208, EC 4.2.1.59). Catalysed by 3-hydroxyacyl-[acyl-carrier-protein] dehydratase: DESME_15395.
  trans-2,3-Dehydroacyl-[acyl-carrier protein] <=> Acyl-[acyl-carrier protein]. Acyl-[acyl-carrier protein] + NAD+ <=> trans-2,3-Dehydroacyl-[acyl-carrier protein] + NADH + H+ (R01403, EC 1.3.1.9). Catalysed by enoyl-[acyl-carrier protein] reductase II: DESME_11790.
  Hexadecanoyl-[acp] + Malonyl-[acyl-carrier protein] => 3-Oxostearoyl-[acp]. Hexadecanoyl-[acp] + Malonyl-[acyl-carrier protein] <=> 3-Oxostearoyl-[acp] + Acyl-carrier protein + CO2 (R07762, EC 2.3.1.179). Catalysed by 3-oxoacyl-[acyl-carrier-protein] synthase II: DESME_11765.
  3-Oxostearoyl-[acp] <=> (3R)-3-Hydroxyoctadecanoyl-[acyl-carrier protein]. 3-Oxostearoyl-[acp] + NADPH + H+ <=> (3R)-3-Hydroxyoctadecanoyl-[acyl-carrier protein] + NADP+ (R07763, EC 1.1.1.100). Catalysed by 3-oxoacyl-[acyl-carrier protein] reductase: DESME_03120, DESME_04950, DESME_09210, DESME_11780.
  (3R)-3-Hydroxyoctadecanoyl-[acyl-carrier protein] <=> (2E)-Octadecenoyl-[acp]. (3R)-3-Hydroxyoctadecanoyl-[acyl-carrier protein] <=> (2E)-Octadecenoyl-[acp] + H2O (R07764, EC 2.3.1.-, 4.2.1.-). Catalysed by 3-hydroxyacyl-[acyl-carrier-protein] dehydratase: DESME_15395.
  (2E)-Octadecenoyl-[acp] <=> Octadecanoyl-[acyl-carrier protein]. (2E)-Octadecenoyl-[acp] + NADH + H+ <=> Octadecanoyl-[acyl-carrier protein] + NAD+ (R07765, EC 1.3.1.9). Catalysed by enoyl-[acyl-carrier protein] reductase II: DESME_11790.
  Long-chain fatty acid => Long-chain acyl-CoA. ATP + Long-chain fatty acid + CoA <=> AMP + Diphosphate + Long-chain acyl-CoA (R00390, EC 6.2.1.3). Catalysed by long-chain-fatty-acid---CoA ligase: DESME_10060, DESME_10920.

Other genes on the map:
  DESME_11775: acyl carrier protein [K02078]

Compounds on the reference map, across all species:
Acetyl-CoA; Malonyl-CoA; Palmitoyl-CoA; Acyl-[acyl-carrier protein]; Acyl-carrier protein; Hexadecanoic acid; Malonate; Long-chain fatty acid; 3-Oxoacyl-[acyl-carrier protein]; trans-2,3-Dehydroacyl-[acyl-carrier protein]; (9Z)-Octadecenoic acid; Oleoyl-[acyl-carrier protein]; Malonyl-[acyl-carrier protein]; (3R)-3-Hydroxyacyl-[acyl-carrier protein]; Octadecanoic acid; Decanoic acid; Dodecanoic acid; Long-chain acyl-CoA; Acetyl-[acyl-carrier protein]; Octadecanoyl-[acyl-carrier protein]; cis-Dec-3-enoyl-[acp]; But-2-enoyl-[acyl-carrier protein]; (3R)-3-Hydroxybutanoyl-[acyl-carrier protein]; (3R)-3-Hydroxydecanoyl-[acyl-carrier protein]; (3R)-3-Hydroxyoctanoyl-[acyl-carrier protein]; (3R)-3-Hydroxypalmitoyl-[acyl-carrier protein]; (3R)-3-Hydroxytetradecanoyl-[acyl-carrier protein]; Dodecanoyl-[acyl-carrier protein]; Acetoacetyl-[acp]; Butyryl-[acp]; 3-Oxohexanoyl-[acp]; (3R)-3-Hydroxyhexanoyl-[acyl-carrier protein]; trans-Hex-2-enoyl-[acp]; Hexanoyl-[acp]; 3-Oxooctanoyl-[acp]; trans-Oct-2-enoyl-[acp]; Octanoyl-[acp]; 3-Oxodecanoyl-[acp]; trans-Dec-2-enoyl-[acp]; Decanoyl-[acp]; 3-Oxododecanoyl-[acp]; (3R)-3-Hydroxydodecanoyl-[acyl-carrier protein]; trans-Dodec-2-enoyl-[acp]; 3-Oxotetradecanoyl-[acp]; trans-Tetradec-2-enoyl-[acp]; Tetradecanoyl-[acp]; 3-Oxohexadecanoyl-[acp]; trans-Hexadec-2-enoyl-[acp]; Hexadecanoyl-[acp]; Octanoic acid; Tetradecanoic acid; (9Z)-Hexadecenoic acid; 3-Oxostearoyl-[acp]; (3R)-3-Hydroxyoctadecanoyl-[acyl-carrier protein]; (2E)-Octadecenoyl-[acp]; Hexadecenoyl-[acyl-carrier protein]; Long-chain acyl-[acyl-carrier protein]; n-7 Unsaturated acyl-[acyl-carrier protein]

Modules complete in this genome:
  beta-Oxidation, acyl-CoA synthesis (M00086)
  Fatty acid biosynthesis, elongation (M00083)

Related pathways:
  Citrate cycle (TCA cycle); Fatty acid degradation; beta-Alanine metabolism; Glycerolipid metabolism; Glycerophospholipid metabolism; Pyruvate metabolism; Lipoic acid metabolism
